Organism: Durio zibethinus. Proteins placed by automatic annotation (unreviewed entries).

Member: diacylglycerol O-acyltransferase (EC 2.3.1.20); long-chain-alcohol O-fatty-acyltransferase (EC 2.3.1.75). Genes: LOC111278009 (A0A6P5WWE8), LOC111296149 (A0A6P5YZL8), LOC111304841 (A0A6P5ZXT7), LOC111305966 (A0A6P6A4E3), LOC111308955 (A0A6P6AEW0), LOC111309193 (A0A6P6AGF8)
  an acyl-CoA + a 1,2-diacyl-sn-glycerol = a triacyl-sn-glycerol + CoA [RHEA:10868]
  a long chain fatty alcohol + a fatty acyl-CoA = a long-chain alcohol wax ester + CoA [RHEA:38443]
Other members. Genes: LOC111286703 (A0A6P5XWI6)

Pathway: triacylglycerol biosynthesis (glycerolipid metabolism) in Durio zibethinus.
